EMBL GEMs Acinetobacter qingfengensis ANC 4671: genome-scale metabolic model of Acinetobacter qingfengensis ANC 4671
Built automatically with CarveMe from the RefSeq genome (Machado et al. 2018, PMID 30192979).

The model has 1919 reactions, 1361 metabolites and 777 genes. Metabolites by compartment: cytosol 821, periplasm 306, extracellular space 234.
The model file names no subsystems; reactions are grouped by the subsystem or pathway that their identifiers have in BiGG, VMH, KEGG or MetaCyc, so a group may be only a fragment of its pathway.

Subsystems (reactions, genes):
- Exchange and demand reactions: 230, 0
- Transport, Inner Membrane: 176, 75
- Transport, Outer Membrane Porin: 176, 8
- Glycerophospholipid metabolism: 168, 19
- Cofactor and Prosthetic Group Biosynthesis: 127, 109
- Cell Envelope Biosynthesis: 127, 45
- Nucleotide Salvage Pathway: 88, 43
- Alternate Carbon Metabolism: 75, 56
- Transport: 61, 39
- Membrane Lipid Metabolism: 45, 30
- Transport, extracellular: 42, 25
- Arginine and proline metabolism: 40, 35
- Inorganic Ion Transport and Metabolism: 39, 24
- Transport, Outer Membrane: 34, 14
- Oxidative Phosphorylation: 30, 48
- Murein Recycling: 27, 19
- Purine and Pyrimidine Biosynthesis: 23, 21
- Tyrosine, Tryptophan, and Phenylalanine Metabolism: 20, 26
- Lipopolysaccharide Biosynthesis / Recycling: 20, 16
- Reactions with no subsystem: 18, 18
- Lysine metabolism: 17, 7
- Aromatic Compounds Degradation, B Ketoadipate pathway: 17, 14
- Glycolysis / Gluconeogenesis: 16, 18
- Valine, leucine, and isoleucine metabolism: 15, 11
- Methionine Metabolism: 15, 16
- Citric Acid Cycle: 13, 16
- Cysteine Metabolism: 12, 22
- Threonine and Lysine Metabolism: 12, 15
- Folate Metabolism: 12, 12
- Histidine metabolism: 11, 10
- Murein Biosynthesis: 11, 8
- PHAs Metabolism: 10, 1
- Pyruvate metabolism: 10, 13
- Alanine and Aspartate Metabolism: 8, 12
- Phosphate and sulfur: 8, 2
- 4 hydroxyphenylacetate catabolism: 7, 2
- Nitrogen metabolism: 7, 4
- Pentose phosphate pathway: 7, 7
- Glycine and Serine Metabolism: 7, 8
- Anaplerotic Reactions: 7, 9
- Amino acids and related molecules: 6, 4
- Carbohydrates and related molecules: 6, 3
- Methylglyoxal Metabolism: 6, 9
- Glutamate metabolism: 6, 8
- Vitamins and Cofactor Biosynthesis: 5, 3
- NAD Metabolism: 5, 2
- Lipids: 4, 1
- Butanoate metabolism: 4, 3
- Sulfur metabolism: 4, 4
- Fatty Acid Metabolism: 4, 3
- Nucleotides and nucleic acids: 3, 4
- Aromatic Compound degradation: 3, 1
- Folate biosynthesis: 3, 2
- Glycine, serine, alanine, and threonine metabolism: 3, 2
- Glycolysis: 2, 1
- Fatty Acid Degradation: 2, 3
- TCA cycle: 2, 3
- Glycerolipid metabolism: 2, 3
- Glycine, serine and threonine metabolism: 2, 3
- Alternate Carbon and Nitrogen source, Amines and Polyamines Metabolism: 2, 3
- Other Amino Acid Metabolism: 2, 3
- Purine metabolism: 2, 0
- Pyrimidine metabolism: 2, 1
- Pyrimidine catabolism: 2, 1
- Riboflavin metabolism: 2, 3
- Galactose metabolism: 2, 0
- Glyoxylate and dicarboxylate metabolism: 2, 3
- Glyoxylate Metabolism: 2, 2
- Glutathione metabolism: 2, 2
- Putative Transporters: 2, 1
- Biomass and maintenance functions: 2, 3
- Amino Acid Metabolism: 2, 3
- Gluconeogenesis: 2, 3
- Respiration: 2, 2
- 1 2 Propanediol Catabolism: 1, 0
- Benzoate degradation: 1, 1
- Urea cycle and metabolism of amino groups: 1, 1
- Aminosugars metabolism: 1, 0
- IMP Biosynthesis: 1, 2
- Redox Metabolism: 1, 2
- Urea cycle/amino group metabolism: 1, 1
- ARG transport: 1, 1
- Alanine, aspartate and glutamate metabolism: 1, 1
- Transport, ABC system: 1, 0
- Energy Metabolism: 1, 0
- Membrane bioenergetics: 1, 0
- Calvin cycle/Pentose phosphate pathway: 1, 1
- Tyrosine metabolism: 1, 1
- Channel-type facilitator: 1, 4
- Fructose and mannose metabolism: 1, 1
- Polyprenyl Metabolism: 1, 1
- Wood Ljungadhl Pathway: 1, 1
- Other: 1, 0
- Nitrite metabolism: 1, 1
- Aromatic Acid Breakdown: 1, 2
- Vitamin B6 metabolism: 1, 2
- Pyridoxine Metabolism: 1, 1
- Nucleotides: 1, 2
- Oxidoreduction of electron transfer metabolites: 1, 1
- Cofactor and Prosthetic Group Metabolism: 1, 4
- Thiamine metabolism: 1, 0
- Tryptophan metabolism: 1, 5
- UREA CYCLE: 1, 3

Biomass reaction Biomass reaction: 0.000215957 10-Formyltetrahydrofolate + 0.497466 L-Alanine + 0.000215957 S-Adenosyl-L-methionine + 0.286451 L-Arginine + 0.233442 L-Asparagine + 0.233442 L-Aspartate + 52.4155 ATP + 0.00504062 Calcium + 0.00504062 Chloride + 0.000557809 Coenzyme A + 9.68419e-05 Co2+ + 0.129292 CTP + 0.000686609 Cu2+ + 0.0886878 L-Cysteine + 0.0253397 DATP + 0.0261638 DCTP + 0.0261638 DGTP + 0.0253397 DTTP + 0.000215957 Flavin adenine dinucleotide oxidized + 0.00650293 Fe2+ + 0.00756142 Fe3+ + 0.254849 L-Glutamine + 0.254849 L-Glutamate + 0.59329 Glycine + 0.208303 GTP + 47.0666 H2O + 0.0917461 L-Histidine + 0.281354 L-Isoleucine + 0.189029 Potassium + 0.436303 L-Leucine + 0.332324 L-Lysine + 0.148832 L-Methionine + 0.00840103 Magnesium + 0.000215957 5,10-Methylenetetrahydrofolate + 0.000669178 Mn2+ + 9.68419e-05 Menaquinol 8 + 0.00177318 Nicotinamide adenine dinucleotide + 0.000432883 Nicotinamide adenine dinucleotide phosphate + 0.179414 L-Phenylalanine + 0.214074 L-Proline + 0.000215957 Pyridoxal 5'-phosphate + 0.000215957 Riboflavin + 0.208977 L-Serine + 0.004201 Sulfate + 0.000215957 5,6,7,8-Tetrahydrofolate + 0.000215957 Thiamine diphosphate + 0.245675 L-Threonine + 0.0550478 L-Tryptophan + 0.133541 L-Tyrosine + 0.0968419 Undecaprenyl-diphospho-N-acetylmuramoyl-(N-acetylglucosamine)-L-ala-D-glu-meso-2,6-diaminopimeloyl-D-ala-D-ala + 0.139553 UTP + 0.409798 L-Valine + 0.000330231 Zinc => 52.2462 ADP + 52.2462 H+ + 52.242 Phosphate + 0.749462 Diphosphate